# Novobiocin biosynthesis - Chloroherpeton thalassium
KEGG pathway cts00401
Organism: Chloroherpeton thalassium (Prokaryotes > Bacteria > Chlorobiota > Chloroherpeton)
The steps and any description are KEGG's general ones. This genome's genes are matched to them by orthology.
Class: Metabolism > Biosynthesis of other secondary metabolites

Reactions
- L-Tyrosine <=> 3-(4-Hydroxyphenyl)pyruvate. L-Tyrosine + 2-Oxoglutarate <=> 3-(4-Hydroxyphenyl)pyruvate + L-Glutamate (R00734, EC 2.6.1.1, 2.6.1.9). Catalysed by aspartate aminotransferase: Ctha_1198; histidinol-phosphate aminotransferase: Ctha_0158.
- Prephenate => 3-(4-Hydroxyphenyl)pyruvate. Prephenate + NAD+ <=> 3-(4-Hydroxyphenyl)pyruvate + CO2 + NADH + H+ (R01728, EC 1.3.1.12). Catalysed by prephenate dehydrogenase: Ctha_1130.
